EMBL GEMs Williamsia sterculiae CPCC 203464: Valine, leucine and isoleucine degradation
Organism: Williamsia sterculiae CPCC 203464
5 reactions and 3 genes.
The model file names no subsystems; reactions are grouped by the subsystem or pathway that their identifiers have in BiGG, VMH, KEGG or MetaCyc, so a group may be only a fragment of its pathway.

- H2O + 2-Methylprop-2-enoyl-CoA → (S)-3-Hydroxyisobutyryl-CoA in the cytosol. 3-hydroxyacyl-CoA dehydratase (3-hydroxyisobutyryl-CoA) (mitochondria) (EC 4.2.1.17), no gene assigned.
- H2O + Trans-2-Methylbut-2-enoyl-CoA ⇌ (S)-3-Hydroxy-2-methylbutyryl-CoA in the cytosol. 2 Methylprop 2 enoyl CoA  2 Methylbut 2 enoyl CoA (EC 4.2.1.17), encoded by WP_076476312.1 or WP_076480233.1.
- NAD+ + (S)-3-Hydroxy-2-methylbutyryl-CoA ⇌ H+ + NADH + 2-Methyl-3-acetoacetyl-CoA in the cytosol. 3 hydroxyacyl CoA dehydrogenase  2 Methylacetoacetyl CoA (EC 1.1.1.35), no gene assigned.
- CoA + 2-Methyl-3-acetoacetyl-CoA → Acetyl-CoA + Propanoyl-CoA in the cytosol. 2-Methylacetyl-CoA thiolase (EC 2.3.1.9), encoded by WP_076476833.1.
- (S)-3-Methyl-2-oxopentanoate + CoA + NAD+ → CO2 + NADH + 2-Methylbutanoyl-CoA in the cytosol. 2-oxoisovalerate dehydrogenase (acylating; 3-methyl-2-oxopentanoate) (EC 1.2.1.25), no gene assigned.

Genes: WP_076476312.1, WP_076480233.1, WP_076476833.1